Organism: Quercus lobata
Source: MapMan bin assignment (PLAZA 5.0)

Genes assigned to this bin (2):
- QL03p071250
- QL10p006794

MapMan bin: Protein biosynthesis > organelle machinery > mitochondrial ribosome > large ribosomal subunit proteome > component mtRPL19
Identifier: 17.7.1.1.18
Parent bin: Protein biosynthesis > organelle machinery > mitochondrial ribosome > large ribosomal subunit proteome
